Glycolysis in Tyrannus savana

Class: Carbohydrate degradation. Proteins placed by automatic annotation (unreviewed entries).

Sub-pathway: D-glyceraldehyde 3-phosphate and glycerone phosphate from D-glucose
Step 1 of 4: hexokinase (EC 2.7.1.1); glucokinase (EC 2.7.1.2). Genes: Hk2_0 (TYRSAV_R00612, A0A7L0X1Q6), Hk1 (TYRSAV_R07615, A0A7L0XA19)
  D-glucose + ATP = D-glucose 6-phosphate + ADP + H(+) [RHEA:17825]
  a D-hexose + ATP = a D-hexose 6-phosphate + ADP + H(+) [RHEA:22740]
  D-fructose + ATP = D-fructose 6-phosphate + ADP + H(+) [RHEA:16125]
Step 1 of 4: hexokinase (EC 2.7.1.1); glucokinase (EC 2.7.1.2); mannokinase (EC 2.7.1.7). Genes: Gck (TYRSAV_R11080, A0A7L0XP26), Hk2_1 (TYRSAV_R13319, A0A7L0XSK8)
  D-glucose + ATP = D-glucose 6-phosphate + ADP + H(+) [RHEA:17825]
  a D-hexose + ATP = a D-hexose 6-phosphate + ADP + H(+) [RHEA:22740]
  D-fructose + ATP = D-fructose 6-phosphate + ADP + H(+) [RHEA:16125]
  D-mannose + ATP = D-mannose 6-phosphate + ADP + H(+) [RHEA:11028]
Step 2 of 4: glucose-6-phosphate isomerase (EC 5.3.1.9). Genes: Gpi (TYRSAV_R07264, A0A7L0XMI4)
  alpha-D-glucose 6-phosphate = beta-D-fructose 6-phosphate [RHEA:11816]
Step 3 of 4: 6-phosphofructokinase (EC 2.7.1.11). Genes: Pfkp (TYRSAV_R01591, A0A7L0X9M3), Pfkl (TYRSAV_R06755, A0A7L0XEK9), Pfkm (TYRSAV_R04387, A0A7L0XEW1)
  beta-D-fructose 6-phosphate + ATP = beta-D-fructose 1,6-bisphosphate + ADP + H(+) [RHEA:16109]
Step 4 of 4: fructose-bisphosphate aldolase (EC 4.1.2.13). Genes: Aldob (TYRSAV_R06794, A0A7L0X416), Aldoc (TYRSAV_R03274, A0A7L0XZR9)
  beta-D-fructose 1,6-bisphosphate = D-glyceraldehyde 3-phosphate + dihydroxyacetone phosphate [RHEA:14729]

Sub-pathway: D-glyceraldehyde 3-phosphate from glycerone phosphate
Step 1 of 1: triose-phosphate isomerase (EC 5.3.1.1); methylglyoxal synthase (EC 4.2.3.3). Genes: Tpi1 (TYRSAV_R11781, A0A7L0X120)
  D-glyceraldehyde 3-phosphate = dihydroxyacetone phosphate [RHEA:18585]
  dihydroxyacetone phosphate = methylglyoxal + phosphate [RHEA:17937]

Sub-pathway: pyruvate from D-glyceraldehyde 3-phosphate
Step 1 of 5: glyceraldehyde-3-phosphate dehydrogenase (phosphorylating) (EC 1.2.1.12); glyceraldehyde-3-phosphate dehydrogenase (NAD(P)(+)) (phosphorylating) (EC 1.2.1.59). Genes: Gapdh (TYRSAV_R06551, A0A7L0XMI1)
  D-glyceraldehyde 3-phosphate + phosphate + NAD(+) = (2R)-3-phospho-glyceroyl phosphate + NADH + H(+) [RHEA:10300]
  S-nitroso-L-cysteinyl-[GAPDH] + L-cysteinyl-[protein] = L-cysteinyl-[GAPDH] + S-nitroso-L-cysteinyl-[protein] [RHEA:66684]
Step 2 of 5: phosphoglycerate kinase (EC 2.7.2.3). Genes: Pgk (TYRSAV_R13947, A0A7L0XNW6)
  (2R)-3-phosphoglycerate + ATP = (2R)-3-phospho-glyceroyl phosphate + ADP [RHEA:14801]
Step 4 of 5: phosphopyruvate hydratase (EC 4.2.1.11). Genes: Eno1 (TYRSAV_R02388, A0A7L0XE44), Eno4 (TYRSAV_R12203, A0A7L0XQ77), Eno3 (TYRSAV_R05670, A0A7L0Y092)
  (2R)-2-phosphoglycerate = phosphoenolpyruvate + H2O [RHEA:10164]
Step 5 of 5: pyruvate kinase (EC 2.7.1.40). Genes: Pkm (TYRSAV_R07433, A0A7L0X493)
  pyruvate + ATP = phosphoenolpyruvate + ADP + H(+) [RHEA:18157]

Not placed at a step:
Other members. Genes: Eno2 (TYRSAV_R11782, A0A7L0X075)
